Organism: Elaeis guineensis
Source: OilpalmCyc enzyme list, placed on PMN pathways by enzyme name (computationally predicted pathway/genome database)

Reactions in order:
1. 3-dehydroquinate => H2O + 3-dehydroshikimate (EC 4.2.1.10)
   no enzyme is linked to this step in the database
2. H+ + 3-dehydroshikimate + NADPH => shikimate + NADP+ (EC 1.1.1.25)
   enzyme: shikimate dehydrogenase, encoded by p5.00_sc00173_p0046, p5.00_sc00173_p0047
3. shikimate + ATP => H+ + shikimate 3-phosphate + ADP (EC 2.7.1.71)
   enzyme: shikimate kinase, encoded by p5.00_sc00049_p0044, p5.00_sc00054_p0083, p5.00_sc00035_p0018
4. shikimate 3-phosphate + phosphoenolpyruvate => 5-enolpyruvoyl-shikimate 3-phosphate + phosphate (EC 2.5.1.19)
   enzyme: 3-phosphoshikimate 1-carboxyvinyltransferase, encoded by p5.00_sc00062_p0048, p5.00_sc00013_p0003, p5.00_sc00013_p0004
5. 5-enolpyruvoyl-shikimate 3-phosphate => phosphate + chorismate (EC 4.2.3.5)
   enzyme: chorismate synthase, encoded by p5.00_sc00071_p0114, p5.00_sc00205_p0005

Genes (10): p5.00_sc00173_p0046, p5.00_sc00173_p0047, p5.00_sc00049_p0044, p5.00_sc00054_p0083, p5.00_sc00035_p0018, p5.00_sc00062_p0048, p5.00_sc00013_p0003, p5.00_sc00013_p0004, p5.00_sc00071_p0114, p5.00_sc00205_p0005

This is the pathway chorismate biosynthesis from 3-dehydroquinate

Identifier: PWY-6163
Pathway class: Chorismate Biosynthesis
Part of: chorismate biosynthesis I
Linked pathways: 3-dehydroquinate -> 3-dehydroquinate biosynthesis I
Evidence in the reference record: experimental

Summary (from the reference record of this pathway):
Background In this pathway chorismate is synthesized from 3-dehydroquinate. The pathway is found in prokaryotes (both bacteria and archaea) and several eukaryotes, including ascomycete fungi, apicomplexans, plants and algae [PMID 16963634]. However, it's starting point, 3-dehydroquinate, can be synthesized in different routes. In most microorganisms it is synthesized from D-erythrose 4-phosphate (see 3-dehydroquinate biosynthesis I), but the methanogens of the Euryarchaeota phylum utilize an alternative route [PMID 15182204] (see 3-dehydroquinate biosynthesis II (archaea)). Chorismate is an intermediate in the synthesis of the three aromatic amino acids: L-phenylalanine, L-tyrosine and L-tryptophan. These amino acids serve as substrates in other pathways for secondary metabolites such as alkaloids, flavonoids, lignin, coumarin, indole derivatives and other phenolic compounds [PMID 22296303]. Shikimate is an important intermediate in the chorismate biosynthetic pathway. It was first isolated from Japanese star anise. Shikimate is used for the production of some antiviral drugs used to halt the spread of the flu virus, but as a biosynthetic intermediate, it is usually not found in high concentrations in organisms. Shikimate can be easily harvested from the needles of several species of pine trees, and biosynthetic pathways in Escherichia coli have been enhanced to obtain sufficient amounts of the metabolite for commercial use. About this Pathway 3-deoxy-d-arabino-heptulosonate 7-phosphate synthase (DAHP synthase) catalyzes the condensation of phosphoenolpyruvate and D-erythrose 4-phosphate to form 3-deoxy-D-arabino-heptulosonate 7-phosphate (DAHP). It is a crucial enzyme that controls flux through the chorismate pathway in plants [PMID 22296303]. Three different isoforms of the enzyme encoded by aroF, aroG and aroH are expressed in Escherichia coli and these enzymes are subject to feedback inhibition by the aromatic amino acids produced [PMID 4884590]. 3-dehydroquinate synthase catalyzes the transformation of DAHP to 3-dehydroquinate (DHQ). While this reaction requires NAD as a cofactor, there is no net use of NAD as the reaction regenerates it. 3-dehydroquinate dehydratase hydrolyzes DHQ to 3-dehydroshikimate which is subsequently reduced to shikimate by shikimate dehydrogenase. Shikimate kinase catalyzes the fifth reaction in chorismate biosynthesis. The kinase forms a complex with the bifunctional DAHP synthase-chorismate mutase enzyme. The complex may serve as a regulatory unit [PMID 170268]. 5-enolpyruvoylshikimate-3-phosphate synthase catalyzes the penultimate step in chorismate biosynthesis. The synthase is activated by ammonium ions and exhibits allosteric behavior. Glyphosate (N-phosphonomethyl glycine) acts as a competitive inhibitor with respect to PEP and as a partial uncompetitive inhibitor with respect to shikimate 3-P [PMID 3111378, 7744055, 7589547]. Chorismate synthase acts in the shikimate pathway. It catalyses the conversion of 5-enolpyruvylshikimate 3-phosphate into chorismate, the key branch-point intermediate in aromatic biosynthesis.
